Regulon: Bostr.26527s0427 targets
Species: Boechera stricta
Database: PlantRegMap
Method: promoter scan with the factor's binding motif, no further support

Genes with the motif in their promoter (132):
Bostr.10058s0030, Bostr.15697s0128, Bostr.26527s0279, Bostr.10064s0038, Bostr.18351s0064, Bostr.2021s0007, Bostr.11793s0021, Bostr.28243s0069, Bostr.26959s0026, Bostr.7867s1491, Bostr.13175s0042, Bostr.7128s0093, Bostr.23794s0274, Bostr.29223s0099, Bostr.19046s0093, Bostr.29827s0054, Bostr.6864s0256, Bostr.24399s0005, Bostr.30275s0154, Bostr.12302s0020, Bostr.5022s0096, Bostr.0556s0466, Bostr.5325s0025, Bostr.12302s0053, Bostr.30275s0155,
Bostr.13129s0419, Bostr.5022s0082, Bostr.19110s0001, Bostr.7365s0058, Bostr.27895s0047, Bostr.29246s0008, Bostr.0124s0178, Bostr.22252s0088, Bostr.7867s0492, Bostr.7867s0285, Bostr.3288s0044, Bostr.20129s0304, Bostr.26959s0116, Bostr.0556s0376, Bostr.5325s0134, Bostr.10199s0113, Bostr.7128s0373, Bostr.26833s0962, Bostr.25463s0422, Bostr.11568s0036, Bostr.25219s0430, Bostr.28243s0048, Bostr.26833s0441, Bostr.13129s0141, Bostr.7200s0056,
Bostr.0556s0537, Bostr.26959s0246, Bostr.30275s0083, Bostr.13129s0318, Bostr.3359s0018, Bostr.19424s0450, Bostr.7128s0549, Bostr.7867s0529, Bostr.7200s0086, Bostr.29044s0061, Bostr.0597s0111, Bostr.26527s0064, Bostr.26675s0158, Bostr.26959s0088, Bostr.7867s1351, Bostr.0697s0096, Bostr.30275s0273, Bostr.27991s0130, Bostr.2902s0061, Bostr.0697s0019, Bostr.3640s0157, Bostr.22252s0358, Bostr.19424s0555, Bostr.22252s0342, Bostr.1774s0012,
Bostr.13158s0061, Bostr.12659s0286, Bostr.26527s0385, Bostr.5022s0136, Bostr.7867s1523, Bostr.27991s0128, Bostr.29505s0043, Bostr.10040s0124, Bostr.26326s0053, Bostr.7867s0901, Bostr.25993s0529, Bostr.7867s1430, Bostr.26833s0012, Bostr.10273s0012, Bostr.25494s0033, Bostr.28625s0234, Bostr.7867s0062, Bostr.3288s0145, Bostr.20129s0472, Bostr.1040s0013, Bostr.19046s0094, Bostr.29827s0210, Bostr.14419s0031, Bostr.9017s0030, Bostr.25219s0500,
Bostr.2570s0139, Bostr.25993s0464, Bostr.20505s0063, Bostr.3640s0117, Bostr.29223s0097, Bostr.26959s0248, Bostr.18473s0188, Bostr.7305s0027, Bostr.18351s0345, Bostr.1460s0130, Bostr.7867s1622, Bostr.28625s0219, Bostr.7867s0402, Bostr.11793s0111, Bostr.1040s0007, Bostr.12659s0319, Bostr.17584s0024, Bostr.0556s0651, Bostr.7867s1032, Bostr.20129s0300, Bostr.22252s0206, Bostr.12659s0012, Bostr.12659s0255, Bostr.2570s0119, Bostr.27991s0008,
Bostr.7128s0339, Bostr.30057s0031, Bostr.2902s0296, Bostr.25219s0485, Bostr.2983s0199, Bostr.3288s0063, Bostr.20129s0350
